Heme O biosynthesis in Staphylococcus argensis

Class: Porphyrin-containing compound metabolism. Proteins placed by automatic annotation (unreviewed entries).

Sub-pathway: heme O from protoheme
Step 1 of 1: heme o synthase (EC 2.5.1.141). Genes: ctaB (CD039_02970, A0A2K4FEI2)
  heme b + (2E,6E)-farnesyl diphosphate + H2O = Fe(II)-heme o + diphosphate [RHEA:28070]
